# Cellular respiration > glycolysis > cytosolic glycolysis > glyceraldehyde 3-phosphate dehydrogenase activities > NADP-dependent glyceraldehyde 3-phosphate dehydrogenase

Organism: Secale cereale
Source: MapMan bin assignment (PLAZA 5.0)

Genes assigned to this bin (1):
- GWHGASIY007568

Identifier: 2.1.1.4.2
Parent bin: Cellular respiration > glycolysis > cytosolic glycolysis > glyceraldehyde 3-phosphate dehydrogenase activities
